MapMan bin: RNA processing > RNA modification > tRNA methylation > TRM11-TRM112 tRNA guanosine-methyltransferase complex
Species: Daucus carota
Database: MapMan bin assignment (PLAZA 5.0)
Identifier: 16.5.7.5
Parent bin: RNA processing > RNA modification > tRNA methylation
Child terms with annotated genes: RNA processing > RNA modification > tRNA methylation > TRM11-TRM112 tRNA guanosine-methyltransferase complex > component TRM11 (1); RNA processing > RNA modification > tRNA methylation > TRM11-TRM112 tRNA guanosine-methyltransferase complex > component TRM112 (1)

RNA processing > RNA modification > tRNA methylation > TRM11-TRM112 tRNA guanosine-methyltransferase complex > component TRM11 (1):
- DCAR_021834

RNA processing > RNA modification > tRNA methylation > TRM11-TRM112 tRNA guanosine-methyltransferase complex > component TRM112 (1):
DCAR_008736
